Fatty acid biosynthesis in Caldicellulosiruptor saccharolyticus DSM 8903

Class: Lipid metabolism. Proteins placed by automatic annotation (unreviewed entries).

Member: 3-oxoacyl-[acyl-carrier-protein] reductase (EC 1.1.1.100). Genes: Csac_1605 (A4XJW2)
  a (3R)-hydroxyacyl-[ACP] + NADP(+) = a 3-oxoacyl-[ACP] + NADPH + H(+) [RHEA:17397]
Other members. Genes: acpP (Csac_1606, A4XJW3)
